Organism: Psychrobacillus lasiicapitis. Proteins placed by automatic annotation (unreviewed entries).

Sub-pathway: protein N(6)-(lipoyl)lysine from lipoate
Step 1 of 2: lipoate--protein ligase (EC 6.3.1.20). Genes: FG382_20345 (A0A544SVB0)
  L-lysyl-[lipoyl-carrier protein] + (R)-lipoate + ATP = N(6)-[(R)-lipoyl]-L-lysyl-[lipoyl-carrier protein] + AMP + diphosphate + H(+) [RHEA:49288]

Pathway: protein lipoylation via exogenous pathway (protein modification) in Psychrobacillus lasiicapitis.
